CTP biosynthesis via de novo pathway in Agrococcus carbonis

Class: Pyrimidine metabolism. Proteins placed by automatic annotation (unreviewed entries).

Sub-pathway: UDP from UMP (UMPK route)
Step 1 of 1: UMP kinase (EC 2.7.4.22). Genes: pyrH (SAMN04489719_0457, A0A1H1L768)
  UMP + ATP = UDP + ADP [RHEA:24400]

Sub-pathway: CTP from UDP
Step 2 of 2: CTP synthase (glutamine hydrolyzing) (EC 6.3.4.2). Genes: pyrG (SAMN04489719_2456, A0A1H1SNS9)
  UTP + L-glutamine + ATP + H2O = CTP + L-glutamate + ADP + phosphate + 2 H(+) [RHEA:26426]
  UTP + NH4(+) + ATP = CTP + ADP + phosphate + 2 H(+) [RHEA:16597]
  L-glutamine + H2O = L-glutamate + NH4(+) [RHEA:15889]
